UMP biosynthesis via salvage pathway in Spirosoma sordidisoli

Class: Pyrimidine metabolism. Proteins placed by automatic annotation (unreviewed entries).

Other members. Genes: EQG79_23075 (A0A4Q2UF75)
